Glutamine biosynthesis in Cobetia marina JCM 21022

Genome GCF_001720485.1 (Gammaproteobacteria); 5 of 6 orthologous groups present.

- GlnA, Glutamine synthetase (COG0174; EC 6.3.1.2): BFX80_RS00315 (WP_065392424.1, 468 aa), BFX80_RS10620 (WP_084208846.1, 444 aa), BFX80_RS14150 (WP_084209235.1, 458 aa), BFX80_RS14160 (WP_077371526.1, 465 aa)
- GltB1, Glutamate synthase domain 1 (COG0067; EC 1.4.1.13): BFX80_RS01885 (WP_084207839.1, 1483 aa), BFX80_RS10615 (WP_084208845.1, 305 aa)
- GltB2, Glutamate synthase domain 2 (COG0069; EC 1.4.1.13): BFX80_RS01885 (WP_084207839.1, 1483 aa), BFX80_RS02345 (WP_084207877.1, 548 aa), BFX80_RS10605 (WP_084208844.1, 446 aa)
- GltB3, Glutamate synthase domain 3 (COG0070; EC 1.4.1.13): BFX80_RS01885 (WP_084207839.1, 1483 aa), BFX80_RS10610 (WP_240499541.1, 228 aa)
- GltD, NADPH-dependent glutamate synthase small chain (COG0493; EC 1.4.1.13): BFX80_RS01890 (WP_084207840.1, 471 aa), BFX80_RS15410 (WP_084209358.1, 463 aa), BFX80_RS16000 (WP_084209413.1, 675 aa)
Not found in this genome: GdhA (COG0334)
